(R)-pantothenate biosynthesis in Paenibacillus endophyticus

Class: Cofactor biosynthesis. Proteins placed by automatic annotation (unreviewed entries).

Sub-pathway: (R)-pantoate from 3-methyl-2-oxobutanoate
Step 1 of 2: 3-methyl-2-oxobutanoate hydroxymethyltransferase (EC 2.1.2.11). Genes: panB (FHS16_001850, A0A7W5C822)
  (6R)-5,10-methylene-5,6,7,8-tetrahydrofolate + 3-methyl-2-oxobutanoate + H2O = 2-dehydropantoate + (6S)-5,6,7,8-tetrahydrofolate [RHEA:11824]
Step 2 of 2: 2-dehydropantoate 2-reductase (EC 1.1.1.169). Genes: FHS16_003029 (A0A7W5C900)
  (R)-pantoate + NADP(+) = 2-dehydropantoate + NADPH + H(+) [RHEA:16233]

Sub-pathway: beta-alanine from L-aspartate
Step 1 of 1: aspartate 1-decarboxylase (EC 4.1.1.11). Genes: panD (FHS16_001848, A0A7W5C5Y5)
  L-aspartate + H(+) = beta-alanine + CO2 [RHEA:19497]

Sub-pathway: (R)-pantothenate from (R)-pantoate and beta-alanine
Step 1 of 1: pantoate--beta-alanine ligase (AMP-forming) (EC 6.3.2.1). Genes: panC (FHS16_001849, A0A7W5C604)
  (R)-pantoate + beta-alanine + ATP = (R)-pantothenate + AMP + diphosphate + H(+) [RHEA:10912]
